Organism: Brevibacterium sanguinis. Proteins placed by automatic annotation (unreviewed entries).

Sub-pathway: CDP-diacylglycerol from sn-glycerol 3-phosphate
Step 3 of 3: phosphatidate cytidylyltransferase (EC 2.7.7.41). Genes: DFO65_101403 (A0A366INN9)
  a 1,2-diacyl-sn-glycero-3-phosphate + CTP + H(+) = a CDP-1,2-diacyl-sn-glycerol + diphosphate [RHEA:16229]

Pathway: CDP-diacylglycerol biosynthesis (phospholipid metabolism) in Brevibacterium sanguinis.
